Glutathione redox reactions II

Organism: Amborella trichopoda
Source: Plant Reactome R-ATR-1119298

Inferred computationally, by protein orthology, from the curated rice pathway; names of forms and residue numbers follow that pathway's proteins.

Parent pathway: Cofactor biosyntheses

Steps:

(1) Glutathione-disulfide reductase
Reaction: GSSG + NADPH + H+ -> 2 GSH + NADP+
Compartment: cytosol
Catalysed by: Glutathione-disulfide reductase., glutathione-disulfide reductase (NADPH) activity (EC 1.8.1.7)
Where:
  GSSG = glutathione disulfide(2-)
  GSH = glutathionate(1-)
  Glutathione-disulfide reductase. = any of LOC18447241, GR
Follows, from another pathway: glutathione peroxidase (in Glutathione redox reactions I)
Leads on, in another pathway, to: glutathione peroxidase (in Glutathione redox reactions I)

Participating genes (2): GR, LOC18447241